Organism: Dioscorea dumetorum
Source: MapMan bin assignment (PLAZA 5.0)

Subgroup 1 (1):
DDU274G0449

Subgroup 2 (2):
DDU689G0117, DDU776G0023

Subgroup 3 (2):
DDU323G0038 DDU272G0014

MapMan bin: DNA damage response > base excision repair (BER) > apurinic/apyrimidinic (AP) endonuclease activities
Identifier: 14.5.10
Parent bin: DNA damage response > base excision repair (BER)
Child terms with annotated genes: DNA damage response > base excision repair (BER) > apurinic/apyrimidinic (AP) endonuclease activities > AP-endonuclease (APE1) (1); DNA damage response > base excision repair (BER) > apurinic/apyrimidinic (AP) endonuclease activities > AP-endonuclease (APE2) (2); DNA damage response > base excision repair (BER) > apurinic/apyrimidinic (AP) endonuclease activities > AP-endonuclease (ARP) (2)
